MapMan bin: Protein homeostasis > ubiquitin-proteasome system > N-degron pathways > Pro/N-degron pathway > GID ubiquitination complex > ubiquitin-conjugating component GID3
Species: Brassica rapa
Database: MapMan bin assignment (PLAZA 5.0)
Identifier: 19.2.1.3.1.3
Parent bin: Protein homeostasis > ubiquitin-proteasome system > N-degron pathways > Pro/N-degron pathway > GID ubiquitination complex

Genes assigned to this bin (4):
- BraA04t17093Z
- BraA03t11764Z
- BraA07t29766Z
- BraA04t18884Z
